Candidatus Liberibacter asiaticus ReuSP1

Carbohydrate-active enzymes of this genome, by CAZy family (locus or protein name [GenBank protein]).
Taxonomy ID: 34021
Lineage: cellular organisms; Bacteria; Pseudomonadati; Pseudomonadota; Alphaproteobacteria; Hyphomicrobiales; Rhizobiaceae; Liberibacter
Glycoside Hydrolases (GH) in 3 proteins; GlycosylTransferases (GT) in 8 proteins; Carbohydrate Esterases (CE) in 1 proteins

GH3
  IDJ79_04750 (fragment) [UKY34713.1]
GH24
  IDJ79_04685 [UKY34028.1]
GH103
  IDJ79_00895 [UKY34315.1]
GT2+GT2
  IDJ79_03980 [UKY33906.1]
GT4
  IDJ79_01560 [UKY34434.1]
GT19
  IDJ79_02175 (LpxB) [UKY34541.1]
GT25
  IDJ79_04975 [UKY34077.1]
GT28
  IDJ79_04895 (MurG) [UKY34063.1]
GT30
  IDJ79_01365 [UKY34399.1]
GT51
  IDJ79_02275 [UKY34670.1]
GT119
  IDJ79_04900 [UKY34064.1]
CE11
  IDJ79_05225 [UKY34117.1]